Pathway: Styrene degradation - Aliisedimentitalea scapharcae
KEGG pathway asca00643
Organism: Aliisedimentitalea scapharcae (Prokaryotes > Bacteria > Alphaproteobacteria > Aliisedimentitalea)
Genes are placed on KEGG's reference pathway by orthology. The organism may not use every step.
Class: Metabolism > Xenobiotics biodegradation and metabolism

Reactions:
  Homogentisate => 4-Maleylacetoacetate. Homogentisate + Oxygen <=> 4-Maleylacetoacetate (R02519, EC 1.13.11.5). Catalysed by homogentisate 1,2-dioxygenase: hmgA (QEZ52_03080).
  4-Maleylacetoacetate <=> 4-Fumarylacetoacetate (R03181, EC 5.2.1.2). Catalysed by maleylacetoacetate isomerase: maiA (QEZ52_03050).
  4-Fumarylacetoacetate => Fumarate + Acetoacetate. Acetoacetate + Fumarate <=> 4-Fumarylacetoacetate + H2O (R01364, EC 3.7.1.2). Catalysed by fumarylacetoacetase: fahA (QEZ52_03075).
  Lactoyl-CoA => (S)-Lactate. Lactoyl-CoA + Acetate <=> (S)-Lactate + Acetyl-CoA (R05508, EC 2.8.3.1). Catalysed by propionate CoA-transferase: QEZ52_10350.
  Acrylonitrile => Acrylamide. Acrylamide <=> Acrylonitrile + H2O (R05379, EC 4.2.1.84). Catalysed by nitrile hydratase subunit alpha: nthA (QEZ52_18635); nitrile hydratase subunit beta: nthB (QEZ52_18630).
  Acrylamide => Acrylic acid. Acrylic acid + Ammonia <=> Acrylamide + H2O (R05551, EC 3.5.1.4). Catalysed by amidase: QEZ52_03895, QEZ52_11720, QEZ52_13795, QEZ52_15540, QEZ52_17560, QEZ52_19700, QEZ52_21020.
  3-Vinylcatechol => 2-Hydroxy-6-oxoocta-2,4,7-trienoate. 3-Vinylcatechol + Oxygen <=> 2-Hydroxy-6-oxoocta-2,4,7-trienoate (R05404, EC 1.13.11.2). Catalysed by catechol 2,3-dioxygenase: QEZ52_03915.
  Phenylacetonitrile => 2-Phenylacetamide. Phenylacetonitrile + H2O <=> 2-Phenylacetamide (R07854, EC 4.2.1.84). Catalysed by nitrile hydratase subunit alpha: nthA; nitrile hydratase subunit beta: nthB.
  2-Phenylacetamide => Phenylacetic acid. 2-Phenylacetamide + H2O <=> Phenylacetic acid + Ammonia (R02540, EC 3.5.1.4). Catalysed by amidase: QEZ52_03895, QEZ52_11720, QEZ52_13795, QEZ52_15540, QEZ52_17560, QEZ52_19700, QEZ52_21020.
